Organism: Kaistia 32K, genome GCF_016629525.1 (Alphaproteobacteria); 6 of 8 orthologous groups of one pathway present.

- PlsC, 1-acyl-sn-glycerol-3-phosphate acyltransferase (COG0204; EC 2.3.1.51): K32_RS05485 (WP_201403060.1, 213 aa), K32_RS08435 (WP_201403588.1, 1176 aa), K32_RS19665 (WP_201401129.1, 263 aa), K32_RS22340 (WP_201401602.1, 280 aa)
  a 1-acyl-sn-glycero-3-phosphate + an acyl-CoA = a 1,2-diacyl-sn-glycero-3-phosphate + CoA
- CdsA, CDP-diglyceride synthetase (COG0575; EC 2.7.7.41): K32_RS11375 (WP_201404109.1, 287 aa)
  a 1,2-diacyl-sn-glycero-3-phosphate + CTP + H(+) = a CDP-1,2-diacyl-sn-glycerol + diphosphate
- Cls, Phosphatidylserine/phosphatidylglycerophosphate/cardiolipin synthase (COG1502; EC 2.7.8.8): K32_RS15865 (WP_201400450.1, 480 aa)
  a CDP-1,2-diacyl-sn-glycerol + L-serine = a 1,2-diacyl-sn-glycero-3-phospho-L-serine + CMP + H(+)
- Psd, Phosphatidylserine decarboxylase (COG0688; EC 4.1.1.65): K32_RS09615 (WP_201403794.1, 233 aa)
  a 1,2-diacyl-sn-glycero-3-phospho-L-serine + H(+) = a 1,2-diacyl-sn-glycero-3-phosphoethanolamine + CO2
- PgsA, Phosphatidylglycerophosphate synthase (COG0558; EC 2.7.8.5): K32_RS05475 (WP_201403058.1, 203 aa), K32_RS07710 (WP_201403460.1, 203 aa)
  a CDP-1,2-diacyl-sn-glycerol + sn-glycerol 3-phosphate = a 1,2-diacyl-sn-glycero-3-phospho-(1'-sn-glycero-3'-phosphate) + CMP + H(+)
- PgpB, Membrane-associated phospholipid phosphatase (COG0671; EC 3.1.3.27): K32_RS01745 (WP_244669778.1, 274 aa), K32_RS12340 (WP_244669468.1, 249 aa), K32_RS18865 (WP_244669619.1, 277 aa), K32_RS20945 (WP_201401367.1, 277 aa), K32_RS21705 (WP_201401493.1, 668 aa)
  a 1,2-diacyl-sn-glycero-3-phospho-(1'-sn-glycero-3'-phosphate) + H2O = a 1,2-diacyl-sn-glycero-3-phospho-(1'-sn-glycerol) + phosphate
Not found in this genome: PlsB (COG2937), PgpA (COG1267)

Pathway or system: Phospholipid biosynthesis.
